L-lysine degradation via saccharopine pathway in Edaphosphingomonas fennica

Class: Amino-acid degradation. Proteins placed by automatic annotation (unreviewed entries).

Sub-pathway: glutaryl-CoA from L-lysine
Step 6 of 6: dihydrolipoyllysine-residue succinyltransferase (EC 2.3.1.61). Genes: CV103_15390 (A0A2T4HR72)
  N(6)-[(R)-dihydrolipoyl]-L-lysyl-[protein] + succinyl-CoA = N(6)-[(R)-S(8)-succinyldihydrolipoyl]-L-lysyl-[protein] + CoA [RHEA:15213]
